One subsystem of EMBL GEMs Maledivibacter halophilus M1, a genome-scale metabolic model of Maledivibacter halophilus M1: 103 reactions and 99 genes.
The model file names no subsystems; reactions are grouped by the subsystem or pathway that their identifiers have in BiGG, VMH, KEGG or MetaCyc, so a group may be only a fragment of its pathway.

1. 2hh24dd hydratase
   H2O + 2-Hydroxyhepta-2-4-dienedioate => 2,4-Dihydroxyhept-2-enedioate  (cytosol)
   Genes: WP_079494975.1

2. 2,4-dihydroxyhept-2-ene-1,7-dioic acid aldolase, EC 4.1.2.52
   2,4-Dihydroxyhept-2-enedioate => Pyruvate + Succinic semialdehyde  (cytosol)
   Genes: WP_079488601.1

3. 3-hydroxycinnamate hydroxylase, EC 1.14.13.127
   3-hydroxycinnamic acid + H+ + Nicotinamide adenine dinucleotide - reduced + O2 => 2,3-dihydroxicinnamic acid + H2O + Nicotinamide adenine dinucleotide  (cytosol)

4. 2,3-dihydroxycinnamate 1,2-dioxygenase, EC 1.13.11.16
   2,3-dihydroxicinnamic acid + O2 => H+ + 2-hydroxy-6-ketononatrienedioate  (cytosol)

5. 2-hydroxy-6-ketononotrienedioate hydrolase, EC 3.7.1.14
   H2O + 2-hydroxy-6-ketononatrienedioate => Fumarate + H+ + 2-Oxopent-4-enoate  (cytosol)
   Genes: WP_079489853.1 or WP_079489854.1

6. 2-oxopent-4-enoate hydratase, EC 4.2.1.80
   H2O + 2-Oxopent-4-enoate => 4-Hydroxy-2-oxopentanoate  (cytosol)
   Genes: WP_079494975.1

7. 4-hydroxy-2-oxopentanoate aldolase, EC 4.1.3.39
   4-Hydroxy-2-oxopentanoate => Acetaldehyde + Pyruvate  (cytosol)
   Genes: WP_079494820.1

8. 5-dehydro-D-gluconate reductase, EC 1.1.1.69
   5-Dehydro-D-gluconate + H+ + Nicotinamide adenine dinucleotide phosphate - reduced <=> D-Gluconate + Nicotinamide adenine dinucleotide phosphate  (cytosol)
   Genes: WP_079494202.1

9. Arbutin 6-phosphate glucohydrolase, EC 3.2.1.86
   Arbutin 6-phosphate + H2O => D-Glucose 6-phosphate + Hydroquinone  (cytosol)
   Genes: WP_079490536.1 or WP_079490856.1

10. Fructoselysine phosphate deglycase
   Fructoselysine Phosphate + H2O <=> D-Glucose 6-phosphate + L-Lysine  (cytosol)
   Genes: WP_079492629.1

11. Phosphoglucomutase, EC 5.4.2.5
   D-Glucose 1-phosphate <=> D-Glucose 6-phosphate  (cytosol)
   Genes: WP_079492012.1 or WP_079493970.1

12. Acetyl-CoA:acetoacetyl-CoA transferase, EC 2.8.3.8
   Acetoacetate + Acetyl-CoA => Acetoacetyl-CoA + Acetate  (cytosol)
   Genes: WP_079489410.1 and WP_079489411.1

13. Alcohol dehydrogenase (glycerol), EC 1.1.1.72
   D-Glyceraldehyde + H+ + Nicotinamide adenine dinucleotide - reduced <=> Glycerol + Nicotinamide adenine dinucleotide  (cytosol)
   Genes: WP_079495695.1

14. Glycerol dehydrogenase, EC 1.1.1.6
   Glycerol + Nicotinamide adenine dinucleotide => Dihydroxyacetone + H+ + Nicotinamide adenine dinucleotide - reduced  (cytosol)
   Genes: WP_079490297.1

15. Glycerol kinase, EC 2.7.1.30
   ATP + Glycerol => ADP + Glycerol 3-phosphate + H+  (cytosol)
   Genes: WP_079490814.1

16. Glycerol-3-phosphate dehydrogenase (NADP), EC 1.1.1.94
   Glycerol 3-phosphate + Nicotinamide adenine dinucleotide phosphate <=> Dihydroxyacetone phosphate + H+ + Nicotinamide adenine dinucleotide phosphate - reduced  (cytosol)
   Genes: WP_079495186.1

17. L-fuculose 1-phosphate aldolase, EC 4.1.2.17
   L-Fuculose 1-phosphate <=> Dihydroxyacetone phosphate + L-Lactaldehyde  (cytosol)
   Genes: WP_079493032.1

18. Tagatose-bisphosphate aldolase, EC 4.1.2.40
   D-Tagatose 1,6-biphosphate <=> Dihydroxyacetone phosphate + Glyceraldehyde 3-phosphate  (cytosol)

19. Lacaldehyde reductase (S-propane-1,2-diol forming), EC 1.1.1.77
   H+ + L-Lactaldehyde + Nicotinamide adenine dinucleotide - reduced <=> (S)-Propane-1,2-diol + Nicotinamide adenine dinucleotide  (cytosol)
   Genes: WP_079494287.1

20. Propanediol dehydratase, EC 4.2.1.28
   (S)-Propane-1,2-diol => H2O + Propanal  (cytosol)
   Genes: WP_079495953.1 and WP_079495954.1 and WP_079495955.1

21. Glycerol-3-phosphatase, EC 3.1.3.21
   Glycerol 3-phosphate + H2O => Glycerol + Phosphate  (cytosol)
   Genes: WP_079490868.1

22. Alcohol dehydrogenase (butanol), EC 1.1.1, 1.1.1.-
   Nicotinamide adenine dinucleotide + Butanol <=> Butanal + H+ + Nicotinamide adenine dinucleotide - reduced  (cytosol)
   Genes: WP_079490380.1 or WP_079495695.1

23. Allantoate amidohydrolase, EC 3.5.3.9
   Allantoate + 2 H+ + 2 H2O => CO2 + 2 Ammonium + (-)-Ureidoglycolate  (cytosol)
   Genes: WP_079493441.1 or WP_079496053.1

24. Altronate hydrolase, EC 4.2.1.7
   D-Altronate => 2-Dehydro-3-deoxy-D-gluconate + H2O  (cytosol)
   Genes: WP_079494211.1

25. 2-dehydro-3-deoxygluconokinase, EC 2.7.1.45
   2-Dehydro-3-deoxy-D-gluconate + ATP => 2-Dehydro-3-deoxy-D-gluconate 6-phosphate + ADP + H+  (cytosol)
   Genes: WP_079494880.1 or WP_079494892.1

26. N-acetyl-D-mannosamine kinase, EC 2.7.1.60
   N-Acetyl-D-mannosamine + ATP => N-Acetyl-D-mannosamine 6-phosphate + ADP + H+  (cytosol)
   Genes: WP_079490085.1

27. N-acetylmannosamine 6-phosphate epimerase, EC 5.1.3.9
   N-Acetyl-D-mannosamine 6-phosphate <=> N-Acetyl-D-glucosamine 6-phosphate  (cytosol)
   Genes: WP_079488499.1

28. N-acetylglucosamine-6-phosphate deacetylase, EC 3.5.1.25
   N-Acetyl-D-glucosamine 6-phosphate + H2O => Acetate + D-Glucosamine 6-phosphate  (cytosol)
   Genes: WP_079494785.1

29. Glucosamine-6-phosphate deaminase, EC 3.5.99.6
   D-Glucosamine 6-phosphate + H2O => D-Fructose 6-phosphate + Ammonium  (cytosol)
   Genes: WP_079495384.1

30. D-fructose 6-phosphate phosphatase
   D-Fructose 6-phosphate + H2O => D-Fructose + Phosphate  (cytosol)
   Genes: WP_079490868.1

31. Xylose isomerase, EC 5.3.1.5
   D-Glucose <=> D-Fructose  (cytosol)

32. Mannose-6-phosphate isomerase, EC 5.3.1.8
   D-Mannose 6-phosphate <=> D-Fructose 6-phosphate  (cytosol)
   Genes: WP_079488607.1 or WP_079490860.1 or WP_079491812.1

33. Sorbitol-6-phosphate dehydrogenase, EC 1.1.1.140
   Nicotinamide adenine dinucleotide + D-Sorbitol 6-phosphate <=> D-Fructose 6-phosphate + H+ + Nicotinamide adenine dinucleotide - reduced  (cytosol)
   Genes: WP_079494191.1

34. L-fucose isomerase, EC 5.3.1.3
   D Arabinose <=> D-Ribulose  (cytosol)
   Genes: WP_079489760.1 or WP_079492249.1

35. L-arabinose isomerase, EC 5.3.1.4
   L-Arabinose <=> L-Ribulose  (cytosol)

36. L-ribulokinase (L-ribulose), EC 2.7.1.16
   ATP + L-Ribulose => ADP + H+ + L-Ribulose 5-phosphate  (cytosol)
   Genes: WP_079489761.1

37. L-ribulose-phosphate 4-epimerase, EC 5.1.3.4
   L-Ribulose 5-phosphate <=> D-Xylulose 5-phosphate  (cytosol)
   Genes: WP_079491076.1

38. Arginine deiminase, EC 3.5.3.6
   L-Arginine + H2O => L-Citrulline + Ammonium  (cytosol)
   Genes: WP_079489857.1

39. 6-phospho-beta-glucosidase
   H2O + 6pgg c => D-Glucose 6-phosphate + D-Glucose  (cytosol)
   Genes: WP_079490536.1

40. Acetyl-CoA:butyrate-CoA transferase, EC 2.8.3.8
   Acetyl-CoA + Butyrate (n-C4:0) => Acetate + Butanoyl-CoA  (cytosol)
   Genes: WP_079489410.1 and WP_079489411.1

41. 3,5-cyclic-nucleotide phosphodiesterase
   H2O + Cyclic diguanosine monophosphate => H+ + 5-Phosphoguanylyl(3->5)guanosine  (cytosol)
   Genes: WP_079489318.1 or WP_079491677.1 or WP_079492006.1 or WP_079492223.1 or WP_079494019.1 or WP_079494700.1 or WP_079495777.1

42. Cytidine hydrolase, EC 3.2.2.8
   Cytidine + H2O => Cytosine + D-Ribose  (cytosol)
   Genes: WP_079493983.1

43. Ribokinase, EC 2.7.1.15
   ATP + D-Ribose => ADP + H+ + Alpha-D-Ribose 5-phosphate  (cytosol)
   Genes: WP_079493989.1

44. Phosphopentomutase, EC 5.4.2, 5.4.2.2, 5.4.2.7
   Alpha-D-Ribose 1-phosphate <=> Alpha-D-Ribose 5-phosphate  (cytosol)
   Genes: WP_079492146.1 or WP_079493697.1

45. Ribose 5-phosphate phosphatase
   H2O + Alpha-D-Ribose 5-phosphate => Phosphate + D-Ribose  (cytosol)
   Genes: WP_079490868.1

46. Deoxyribokinase, EC 2.7.1.15
   ATP + Deoxyribose => 2-Deoxy-D-ribose 5-phosphate + ADP + H+  (cytosol)
   Genes: WP_079493989.1

47. Deoxyribose-phosphate aldolase, EC 4.1.2.4
   2-Deoxy-D-ribose 5-phosphate => Acetaldehyde + Glyceraldehyde 3-phosphate  (cytosol)
   Genes: WP_079488798.1 or WP_079490852.1 or WP_079493948.1

48. Phosphopentomutase 2 (deoxyribose), EC 5.4.2.7
   2-Deoxy-D-ribose 1-phosphate <=> 2-Deoxy-D-ribose 5-phosphate  (cytosol)
   Genes: WP_079492146.1

49. L-fucose isomerase, EC 5.3.1.3
   L-Fucose <=> L-fuculose  (cytosol)
   Genes: WP_079489760.1

50. L-fuculokinase, EC 2.7.1.51
   ATP + L-fuculose => ADP + L-Fuculose 1-phosphate + H+  (cytosol)

51. Beta-fructofuranosidase, EC 3.2.1.26
   H2O + Sucrose 6-phosphate => D-Fructose + D-Glucose 6-phosphate  (cytosol)
   Genes: WP_079492926.1

52. Formyl-CoA Transferase, EC 2.8.3.16
   Formyl-CoA + Oxalate <=> Formate + Oxalyl-CoA  (cytosol)
   Genes: WP_079492781.1

53. Fructose-1-phosphate kinase, EC 2.7.1.56
   ATP + D-Fructose 1-phosphate => ADP + D-Fructose 1,6-bisphosphate + H+  (cytosol)
   Genes: WP_079489219.1

54. Fructoselysine Kinase
   ATP + Fructoselysine => ADP + Fructoselysine Phosphate + H+  (cytosol)
   Genes: WP_079492625.1

55. Galactarate dehydratase, EC 4.2.1.42
   D-Galactarate => 5-Dehydro-4-deoxy-D-glucarate + H2O  (cytosol)
   Genes: WP_079494205.1

56. 5-dehydro-4-deoxyglucarate aldolase, EC 4.1.2.20
   5-Dehydro-4-deoxy-D-glucarate => 2-Hydroxy-3-oxopropanoate + Pyruvate  (cytosol)
   Genes: WP_079488601.1

57. Tartronate semialdehyde reductase, EC 1.1.1.60
   2-Hydroxy-3-oxopropanoate + H+ + Nicotinamide adenine dinucleotide - reduced <=> (R)-Glycerate + Nicotinamide adenine dinucleotide  (cytosol)
   Genes: WP_079493495.1

58. A-galactosidase (melibiose), EC 3.2.1.22
   H2O + Melibiose => D-Galactose + D-Glucose  (cytosol)
   Genes: WP_079494931.1

59. Galactokinase, EC 2.7.1.6
   ATP + D-Galactose <=> ADP + Alpha-D-Galactose 1-phosphate + H+  (cytosol)

60. UDPglucose--hexose-1-phosphate uridylyltransferase, EC 2.7.7.12
   Alpha-D-Galactose 1-phosphate + UDPglucose <=> D-Glucose 1-phosphate + UDPgalactose  (cytosol)

61. UDPglucose 4-epimerase, EC 5.1.3.2
   UDPglucose <=> UDPgalactose  (cytosol)
   Genes: WP_079489131.1 or WP_079492557.1

62. Galactitol-1-phosphate dehydrogenase, EC 1.1.1.251, 1.1.1.
   Galactitol 1-phosphate + Nicotinamide adenine dinucleotide <=> H+ + Nicotinamide adenine dinucleotide - reduced + D-Tagatose 6-phosphate  (cytosol)
   Genes: WP_079490808.1 or WP_079493580.1

63. Phosphofructokinase, EC 2.7.1.56
   ATP + D-Tagatose 6-phosphate => ADP + H+ + D-Tagatose 1,6-biphosphate  (cytosol)
   Genes: WP_079489493.1 or WP_079490079.1

64. Glucuronate isomerase (D-glucuronate), EC 5.3.1.12
   D-Glucuronate <=> D-Fructuronate  (cytosol)
   Genes: WP_079493581.1 or WP_079494930.1

65. Mannonate oxidoreductase, EC 1.1.1.57
   D-Mannonate + Nicotinamide adenine dinucleotide <=> D-Fructuronate + H+ + Nicotinamide adenine dinucleotide - reduced  (cytosol)
   Genes: WP_079493584.1

66. Glucuronate isomerase (D-galacturonate), EC 5.3.1.12
   D-Galacturonate <=> D-Tagaturonate  (cytosol)
   Genes: WP_079493581.1 or WP_079494930.1

67. Tagaturonate reductase, EC 1.1.1.58
   D-Altronate + Nicotinamide adenine dinucleotide <=> H+ + Nicotinamide adenine dinucleotide - reduced + D-Tagaturonate  (cytosol)
   Genes: WP_079494212.1

68. Hydroxypyruvate reductase (NADH), EC 1.1.1.81
   H+ + Hydroxypyruvate + Nicotinamide adenine dinucleotide - reduced => (R)-Glycerate + Nicotinamide adenine dinucleotide  (cytosol)
   Genes: WP_079491125.1 or WP_079496052.1

69. Acetyl-CoA:hexanoate-CoA transferase, EC 2.8.3.8
   Acetyl-CoA + Hexanoate (n-C6:0) => Acetate + Hexanoyl-CoA (n-C6:0CoA)  (cytosol)
   Genes: WP_079489410.1 and WP_079489411.1

70. Ketoinositol reductase
   Myo-Inositol + Nicotinamide adenine dinucleotide phosphate <=> H+ + Nicotinamide adenine dinucleotide phosphate - reduced + 2-Inosose  (cytosol)
   Genes: WP_079492236.1

71. B-galactosidase, EC 3.2.1.23
   H2O + Lactose => D-Galactose + D-Glucose  (cytosol)
   Genes: WP_079495651.1

72. D-mannonate hydrolyase, EC 4.2.1.8
   D-Mannonate => 2-Dehydro-3-deoxy-D-gluconate + H2O  (cytosol)
   Genes: WP_079493583.1

73. 2-Oxobutanoate formate lyase, EC 2.3.1.54
   2-Oxobutanoate + Coenzyme A => Formate + Propanoyl-CoA  (cytosol)
   Genes: (WP_079489672.1 and WP_079490169.1) or (WP_079491081.1 and WP_079494575.1) or (WP_079495453.1 and WP_079495488.1)

74. Pyruvate synthase
   2-Oxobutanoate + Coenzyme A + Ferredoxin (oxidized form 4:2) <=> CO2 + H+ + Propanoyl-CoA + Ferredoxin (reduced form 4:2)  (cytosol)
   Genes: WP_079488483.1 and WP_079488485.1 and WP_079493812.1 and WP_079493829.1

75. 4-methyl-2-oxopentaoate dehydrogenase (ferredoxin)
   4-Methyl-2-oxopentanoate + Coenzyme A + Ferredoxin (oxidized form 4:2) <=> CO2 + H+ + Isovaleryl-CoA + Ferredoxin (reduced form 4:2)  (cytosol)
   Genes: WP_079488483.1 and WP_079488485.1 and WP_079493812.1 and WP_079493829.1

76. 3-methyl-2-oxobutanoate dehydrogenase (ferredoxin)
   3-Methyl-2-oxobutanoate + Coenzyme A + Ferredoxin (oxidized form 4:2) <=> CO2 + H+ + Isobutyryl-CoA + Ferredoxin (reduced form 4:2)  (cytosol)
   Genes: WP_079488483.1 and WP_079488485.1 and WP_079493812.1 and WP_079493829.1

77. 3-methyl-2-oxopentanoate dehydrogenase (ferredoxin)
   (S)-3-Methyl-2-oxopentanoate + Coenzyme A + Ferredoxin (oxidized form 4:2) <=> CO2 + H+ + 2-Methylbutanoyl-CoA + Ferredoxin (reduced form 4:2)  (cytosol)
   Genes: WP_079488483.1 and WP_079488485.1 and WP_079493812.1 and WP_079493829.1

78. 3-oxoacid CoA-transferase (Succinyl-CoA: 3-methylbutanoate)
   Succinyl-CoA + 3-Methylbutanoic acid <=> Succinate + Isovaleryl-CoA  (cytosol)
   Genes: WP_079493639.1

79. Propanoyl-CoA: succinate CoA-transferase, EC 2.8.3.1
   Propanoyl-CoA + Succinate => Propionate (n-C3:0) + Succinyl-CoA  (cytosol)
   Genes: WP_079489639.1 or WP_079495842.1

80. Acetate-CoA ligase (ADP-forming), EC 6.2.1.13
   ATP + Coenzyme A + Propionate (n-C3:0) => ADP + Phosphate + Propanoyl-CoA  (cytosol)

81. Phosphate acetyltransferase, EC 2.3.1.8
   Phosphate + Propanoyl-CoA => Coenzyme A + Propanoyl phosphate  (cytosol)

82. Propionate kinase, EC 2.7.2.15
   ADP + Propanoyl phosphate <=> ATP + Propionate (n-C3:0)  (cytosol)
   Genes: WP_079495083.1

83. Methylmalonyl-CoA mutase, EC 5.4.99.2
   Succinyl-CoA => (R)-Methylmalonyl-CoA  (cytosol)
   Genes: WP_079495840.1 and WP_079495841.1

84. Methylmalonyl-CoA epimerase, EC 5.1.99.1
   (R)-Methylmalonyl-CoA <=> (S)-Methylmalonyl-CoA  (cytosol)
   Genes: WP_079495838.1

85. Methylmalonyl-CoA decarboxylase, EC 4.1.1.9
   H+ + (S)-Methylmalonyl-CoA => CO2 + Propanoyl-CoA  (cytosol)

86. Phenylacetate-CoA ligase, EC 6.2.1.30
   ATP + Coenzyme A + Phenylacetic acid => AMP + Phenylacetyl-CoA + Diphosphate  (cytosol)
   Genes: WP_079489711.1

87. Phosphoglycolate phosphatase, EC 3.1.3.18
   2-Phosphoglycolate + H2O => Glycolate + Phosphate  (cytosol)
   Genes: WP_079492012.1

88. Phosphomannomutase, EC 5.4.2.8
   D-Mannose 1-phosphate <=> D-Mannose 6-phosphate  (cytosol)
   Genes: WP_079493024.1

89. Mannose 6-phosphate phosphatase
   H2O + D-Mannose 6-phosphate => D-Mannose + Phosphate  (cytosol)
   Genes: WP_079490868.1

90. Hexokinase (D-mannose:ATP), EC 2.7.1.7
   ATP + D-Mannose => ADP + H+ + D-Mannose 6-phosphate  (cytosol)

91. Sucrose hydrolyzing enzyme, EC 3.2.1.48
   H2O + Sucrose => D-Fructose + D-Glucose  (cytosol)
   Genes: WP_079492926.1

92. Uridine hydrolase, EC 3.2.2.3
   H2O + Uridine => D-Ribose + Uracil  (cytosol)
   Genes: WP_079493983.1

93. Xylose isomerase, EC 5.3.1.5
   D-Xylose <=> D-Xylulose  (cytosol)

94. Xylulokinase, EC 2.7.1.17
   ATP + D-Xylulose => ADP + H+ + D-Xylulose 5-phosphate  (cytosol)
   Genes: WP_079490754.1

95. Amylomaltase (maltotriose), EC 2.4.1.25
   Maltose + Maltotriose => D-Glucose + Maltotetraose  (cytosol)
   Genes: WP_079494765.1

96. Amylomaltase (maltotetraose), EC 2.4.1.25
   Maltose + Maltotetraose => D-Glucose + Maltopentaose  (cytosol)
   Genes: WP_079494765.1

97. Amylomaltase (maltopentaose), EC 2.4.1.25
   Maltose + Maltopentaose => D-Glucose + Maltohexaose  (cytosol)
   Genes: WP_079494765.1

98. Amylomaltase (maltohexaose), EC 2.4.1.25
   Maltose + Maltohexaose => D-Glucose + Maltoheptaose  (cytosol)
   Genes: WP_079494765.1

99. Maltodextrin glucosidase (maltoheptaose), EC 3.2.1.20
   H2O + Maltoheptaose => D-Glucose + Maltohexaose  (cytosol)
   Genes: WP_079494931.1

100. Maltodextrin glucosidase (maltohexaose), EC 3.2.1.20
   H2O + Maltohexaose => D-Glucose + Maltopentaose  (cytosol)
   Genes: WP_079494931.1

101. Maltodextrin glucosidase (maltopentaose), EC 3.2.1.74
   H2O + Maltopentaose => D-Glucose + Maltotetraose  (cytosol)
   Genes: WP_079494931.1

102. Maltodextrin glucosidase (maltotetraose)
   H2O + Maltotetraose => D-Glucose + Maltotriose  (cytosol)
   Genes: WP_079494931.1

103. Maltodextrin glucosidase (maltotriose), EC 3.2.1.20
   H2O + Maltotriose => D-Glucose + Maltose  (cytosol)
   Genes: WP_079494931.1

Subsystem: Alternate Carbon Metabolism